Organism: Botrytis tulipae. Proteins placed by automatic annotation (unreviewed entries).

Sub-pathway: (S)-dihydroorotate from bicarbonate
Step 2 of 3: aspartate carbamoyltransferase (EC 2.1.3.2); carbamoyl-phosphate synthase (glutamine-hydrolyzing) (EC 6.3.5.5); carbamoyl-phosphate synthase (ammonia) (EC 6.3.4.16); glutaminase (EC 3.5.1.2). Genes: BTUL_0224g00030 (A0A4Z1E7S6)
  carbamoyl phosphate + L-aspartate = N-carbamoyl-L-aspartate + phosphate + H(+) [RHEA:20013]
  hydrogencarbonate + L-glutamine + 2 ATP + H2O = carbamoyl phosphate + L-glutamate + 2 ADP + phosphate + 2 H(+) [RHEA:18633]
  hydrogencarbonate + NH4(+) + 2 ATP = carbamoyl phosphate + 2 ADP + phosphate + 2 H(+) [RHEA:18029]
  L-glutamine + H2O = L-glutamate + NH4(+) [RHEA:15889]

Sub-pathway: UMP from orotate
Step 1 of 2: orotate phosphoribosyltransferase (EC 2.4.2.10). Genes: BTUL_0318g00020 (A0A4Z1ECP5)
  orotidine 5'-phosphate + diphosphate = orotate + 5-phospho-alpha-D-ribose 1-diphosphate [RHEA:10380]

Not placed at a step:
Member: dihydroorotate oxidase (fumarate) (EC 1.3.98.1). Genes: BTUL_0005g00040 (A0A4Z1F6Q8)
  (S)-dihydroorotate + fumarate = orotate + succinate [RHEA:30059]
Other members. Genes: BTUL_0119g00030 (A0A4Z1EKT1), BTUL_0043g00260 (A0A4Z1EXH4)

Pathway: UMP biosynthesis via de novo pathway (pyrimidine metabolism) in Botrytis tulipae.
